# Tas2r102
Organism: Mus musculus (translated from human by orthology)
Evidence: text mining, prediction, high-throughput screens or automatic expansion of pathway diagrams; not curated as such by hand
Identifier: F8VPL4

Text-mined or predicted regulation:
1. Ddit3 (DDIT3 upstream open reading frame protein) induces transcription of Tas2r102 [GEREDB; PMID 17652152]
2. Ddit3 (DNA damage-inducible transcript 3 protein) induces transcription of Tas2r102 [GEREDB; PMID 17652152]
3. Transcription factors without a cited paper, each regulates transcription of Tas2r102: E2f4, Foxa1, Gata3 [PAZAR, DoRothEA confidence D]